EMBL GEMs Streptacidiphilus rugosus AM 16: Nucleotides and nucleic acids
Organism: Streptacidiphilus rugosus AM 16
5 reactions and 2 genes.
The model file names no subsystems; reactions are grouped by the subsystem or pathway that their identifiers have in BiGG, VMH, KEGG or MetaCyc, so a group may be only a fragment of its pathway.

reaction | equation | compartment | EC | gene rule | PMID
3NUCLE1: 3  nucleotidase  3  AMP | H2O + 3'-AMP => Adenosine + Phosphate | cytosol | 3.1.3.6 | WP_037607692.1 | -
3NUCLE2: 3  nucleotidase  3  UMP | H2O + 3'-UMP => Phosphate + Uridine | cytosol | 3.1.3.6 | WP_037607692.1 | -
3NUCLE3: 3  nucleotidase  3  cMP | H2O + 3'-cmp => Cytidine + Phosphate | cytosol | 3.1.3.6 | WP_037607692.1 | -
3NUCLE4: 3  nucleotidase  guanosine 3  phosphate | H2O + 3'-GMP => Guanosine + Phosphate | cytosol | 3.1.3.6 | WP_037607692.1 | -
ADADir: Deoxycytidine kinase | ATP + Deoxycytidine => ADP + DCMP + H+ | cytosol | 2.7.1.145, 2.7.1.213, 2.7.1.74 | WP_037604148.1 | -